Organism: Brassica rapa FPsc
Source: Brapa_FPscCyc table of 20180702 (computationally predicted pathway/genome database)

Reaction steps:
1. D-glucopyranose 6-phosphate + NADP+ => 6-phospho D-glucono-1,5-lactone + NADPH + H+ (EC 1.1.1.49)
   enzyme: NADP+-dependent glucose-6-phosphate dehydrogenase, encoded by Brara.F03216, Brara.G00863, Brara.G01496, Brara.H00658, Brara.H02067, Brara.H02824, Brara.I00285, Brara.J02118, Brara.K01152
2. 6-phospho D-glucono-1,5-lactone + H2O => H+ + D-gluconate 6-phosphate (EC 3.1.1.31)
   enzyme: 6-phosphogluconolactonase, encoded by Brara.A02181, Brara.F00916, Brara.F02658, Brara.F02659, Brara.F02660, Brara.F02661, Brara.F02662, Brara.I00575, Brara.I05065
3. D-gluconate 6-phosphate + NADP+ => D-ribulose 5-phosphate + CO2 + NADPH (EC 1.1.1.44)
   enzyme: 6-phosphogluconate dehydrogenase, decarboxylating, encoded by Brara.A03894, Brara.D01165, Brara.I01280

Genes (21): Brara.F03216, Brara.G00863, Brara.G01496, Brara.H00658, Brara.H02067, Brara.H02824, Brara.I00285, Brara.J02118, Brara.K01152, Brara.A02181, Brara.F00916, Brara.F02658, Brara.F02659, Brara.F02660, Brara.F02661, Brara.F02662, Brara.I00575, Brara.I05065, Brara.A03894, Brara.D01165, Brara.I01280

This is the pathway pentose phosphate pathway (oxidative branch) I

Identifier: OXIDATIVEPENT-PWY
Pathway class: Pentose Phosphate Pathways
Part of: pentose phosphate pathway
Linked pathways: D-ribulose 5-phosphate -> pentose phosphate pathway (non-oxidative branch); D-gluconate 6-phosphate -> Entner-Doudoroff shunt
Evidence in the reference record: experimental

Summary (from the reference record of this pathway):
General Information: The pentose phosphate pathway is an alternative way of oxidizing glucose. This oxidation is coupled with NADPH synthesis. The pathway has two primary reaction sequences: the pentose phosphate pathway (oxidative branch) I and the pentose phosphate pathway (non-oxidative branch). In the former (the branch represented here), β-D-glucose 6-phosphate is oxidized to D-ribulose 5-phosphate; this step is the source of reducing equivalents for biosynthesis reactions in the shape of NADPH. The subsequent non-oxidative portion represents a series of transaldolase and transketolase reactions, in which D-ribulose 5-phosphate is converted into β-D-fructofuranose 6-phosphate and D-glyceraldehyde 3-phosphate. As a result this pathway is a source of reducing power and is also important for the conversion of hexoses to pentoses. This pathway is usually understood to be cytosolic. However, it was shown in spinach that the complete set of pentose phosphate pathway enzymes could be found in the chloroplasts of leaf cells, whereas only enzymes covering the first two steps of the pathway could be found in the cytosol [PMID 12228497].
